L-tryptophan biosynthesis in Aliterella atlantica CENA595

Class: Amino-acid biosynthesis. Proteins placed by automatic annotation (unreviewed entries).

Sub-pathway: L-tryptophan from chorismate
Step 1 of 5: anthranilate synthase (EC 4.1.3.27). Genes: trpE (UH38_17250, A0A0D8ZNX3), UH38_00760 (A0A0D8ZY28)
  chorismate + L-glutamine = anthranilate + pyruvate + L-glutamate + H(+) [RHEA:21732]
Step 2 of 5: anthranilate phosphoribosyltransferase (EC 2.4.2.18). Genes: trpD (UH38_19475, A0A0D8ZNZ2), trpD (UH38_00740, A0A0D9A1K9)
  N-(5-phospho-beta-D-ribosyl)anthranilate + diphosphate = 5-phospho-alpha-D-ribose 1-diphosphate + anthranilate [RHEA:11768]
Step 3 of 5: phosphoribosylanthranilate isomerase (EC 5.3.1.24). Genes: trpF (UH38_11315, A0A0D8ZWN3)
  N-(5-phospho-beta-D-ribosyl)anthranilate = 1-(2-carboxyphenylamino)-1-deoxy-D-ribulose 5-phosphate [RHEA:21540]
Step 4 of 5: indole-3-glycerol-phosphate synthase (EC 4.1.1.48). Genes: trpC (UH38_17885, A0A0D8ZTC2), trpC (UH38_00755, A0A0D8ZX57)
  1-(2-carboxyphenylamino)-1-deoxy-D-ribulose 5-phosphate + H(+) = (1S,2R)-1-C-(indol-3-yl)glycerol 3-phosphate + CO2 + H2O [RHEA:23476]
Step 5 of 5: tryptophan synthase (EC 4.2.1.20). Genes: trpB (UH38_19920, A0A0D8ZMR4), trpA (UH38_20815, A0A0D8ZNB6), trpB (UH38_03695, A0A0D8ZWN0), trpA (UH38_00750, A0A0D8ZY71), trpB (UH38_00745, A0A0D8ZYY5)
  (1S,2R)-1-C-(indol-3-yl)glycerol 3-phosphate + L-serine = D-glyceraldehyde 3-phosphate + L-tryptophan + H2O [RHEA:10532]
